Pathway: Histidine metabolism - Salegentibacter mishustinae
KEGG pathway smis00340
Organism: Salegentibacter mishustinae (Prokaryotes > Bacteria > Bacteroidota > Salegentibacter)
Projected from a reference pathway through KEGG orthologs, so not all of it need apply to this organism.
Class: Metabolism > Amino acid metabolism

Histidine biosynthesis, PRPP => histidine (module M00026, complete in this genome)
(1) 5-Phospho-alpha-D-ribose 1-diphosphate <=> 1-(5-Phospho-D-ribosyl)-ATP. 1-(5-Phospho-D-ribosyl)-ATP + Diphosphate <=> ATP + 5-Phospho-alpha-D-ribose 1-diphosphate (R01071, EC 2.4.2.17). Catalysed by ATP phosphoribosyltransferase: hisG (LDL76_14940).
(2) 1-(5-Phospho-D-ribosyl)-ATP => Phosphoribosyl-AMP. 1-(5-Phospho-D-ribosyl)-ATP + H2O <=> Phosphoribosyl-AMP + Diphosphate (R04035, EC 3.6.1.31). Catalysed by phosphoribosyl-AMP cyclohydrolase / phosphoribosyl-ATP pyrophosphohydrolase: hisIE (LDL76_14900).
(3) Phosphoribosyl-AMP => 5-(5-Phospho-D-ribosylaminoformimino)-1-(5-phosphoribosyl)-imidazole-4-carboxamide. Phosphoribosyl-AMP + H2O <=> 5-(5-Phospho-D-ribosylaminoformimino)-1-(5-phosphoribosyl)-imidazole-4-carboxamide (R04037, EC 3.5.4.19). Catalysed by phosphoribosyl-AMP cyclohydrolase / phosphoribosyl-ATP pyrophosphohydrolase: hisIE.
(4) 5-(5-Phospho-D-ribosylaminoformimino)-1-(5-phosphoribosyl)-imidazole-4-carboxamide <=> N-(5'-Phospho-D-1'-ribulosylformimino)-5-amino-1-(5''-phospho-D-ribosyl)-4-imidazolecarboxamide (R04640, EC 5.3.1.16). Catalysed by phosphoribosylformimino-5-aminoimidazole carboxamide ribotide isomerase: hisA (LDL76_14910).
(5) N-(5'-Phospho-D-1'-ribulosylformimino)-5-amino-1-(5''-phospho-D-ribosyl)-4-imidazolecarboxamide => D-erythro-1-(Imidazol-4-yl)glycerol 3-phosphate. N-(5'-Phospho-D-1'-ribulosylformimino)-5-amino-1-(5''-phospho-D-ribosyl)-4-imidazolecarboxamide + L-Glutamine <=> D-erythro-1-(Imidazol-4-yl)glycerol 3-phosphate + 1-(5'-Phosphoribosyl)-5-amino-4-imidazolecarboxamide + L-Glutamate (R04558, EC 4.3.2.10). Catalysed by imidazole glycerol-phosphate synthase subunit HisF: hisF (LDL76_14905); imidazole glycerol-phosphate synthase subunit HisH: hisH (LDL76_14920).
(6) D-erythro-1-(Imidazol-4-yl)glycerol 3-phosphate => 3-(Imidazol-4-yl)-2-oxopropyl phosphate. D-erythro-1-(Imidazol-4-yl)glycerol 3-phosphate <=> 3-(Imidazol-4-yl)-2-oxopropyl phosphate + H2O (R03457, EC 4.2.1.19). Catalysed by imidazoleglycerol-phosphate dehydratase / histidinol-phosphatase: hisB (LDL76_14925).
(7) 3-(Imidazol-4-yl)-2-oxopropyl phosphate <=> L-Histidinol phosphate. L-Histidinol phosphate + 2-Oxoglutarate <=> 3-(Imidazol-4-yl)-2-oxopropyl phosphate + L-Glutamate (R03243, EC 2.6.1.9). Catalysed by histidinol-phosphate aminotransferase: hisC (LDL76_14930).
(8) L-Histidinol phosphate => L-Histidinol. L-Histidinol phosphate + H2O <=> L-Histidinol + Orthophosphate (R03013, EC 3.1.3.15). Catalysed by imidazoleglycerol-phosphate dehydratase / histidinol-phosphatase: hisB.
(9) L-Histidinol => L-Histidinal. L-Histidinol + NAD+ <=> L-Histidinal + NADH + H+ (R03012, EC 1.1.1.23). Catalysed by histidinol dehydrogenase: hisD (LDL76_14935).
(10) L-Histidinal => L-Histidine. L-Histidinal + H2O + NAD+ <=> L-Histidine + NADH + H+ (R01163, EC 1.1.1.23). Catalysed by histidinol dehydrogenase: hisD.

Histidine degradation, histidine => N-formiminoglutamate => glutamate (module M00045, complete in this genome)
(1) L-Histidine => Urocanate. L-Histidine <=> Urocanate + Ammonia (R01168, EC 4.3.1.3). Catalysed by histidine ammonia-lyase: LDL76_14235, hutH (LDL76_15415).
(2) Urocanate => 4-Imidazolone-5-propanoate. 4-Imidazolone-5-propanoate <=> Urocanate + H2O (R02914, EC 4.2.1.49). Catalysed by urocanate hydratase: LDL76_07510.
(3) 4-Imidazolone-5-propanoate => N-Formimino-L-glutamate. 4-Imidazolone-5-propanoate + H2O <=> N-Formimino-L-glutamate (R02288, EC 3.5.2.7). Catalysed by imidazolonepropionase: hutI (LDL76_17165).
(4) N-Formimino-L-glutamate => N-Formyl-L-glutamate. Reaction R02286. No gene is listed for this step.
(5) N-Formyl-L-glutamate => L-Glutamate. Reaction R00525. No gene is listed for this step.
Alternative to steps 4-5: N-Formimino-L-glutamate => L-Glutamate. N-Formimino-L-glutamate + H2O <=> L-Glutamate + Formamide (R02285, EC 3.5.3.8). Catalysed by formiminoglutamase: LDL76_17170.

Further reactions
L-Histidine => Hercynine. L-Histidine + 3 S-Adenosyl-L-methionine + H+ <=> Hercynine + 3 S-Adenosyl-L-homocysteine (R01169, EC 2.1.1.44). Catalysed by L-histidine Nalpha-methyltransferase: LDL76_08135.
Imidazole-4-acetaldehyde => Imidazole-4-acetate. Imidazole-4-acetaldehyde + NAD+ + H2O <=> Imidazole-4-acetate + NADH + H+ (R04065, EC 1.2.1.3). Catalysed by aldehyde dehydrogenase (NAD+): LDL76_00215.
L-Histidine => Histamine. L-Histidine <=> Histamine + CO2 (R01167, EC 4.1.1.22). Catalysed by histidine decarboxylase: LDL76_08000.

Modules complete in this genome
Histidine biosynthesis, PRPP => histidine (M00026)
Histidine degradation, histidine => N-formiminoglutamate => glutamate (M00045)
